Rsa1.0_00061.1_g00027.1 targets
Raphanus sativus, PlantRegMap

Method: promoter motif matches that lie in conserved elements or pass the FunTFBS conservation filter

Targets with a functional binding site (FunTFBS) (80):
Rsa1.0_00089.1_g00008.1, Rsa1.0_05596.1_g00003.1, Rsa1.0_00429.1_g00005.1, Rsa1.0_04679.1_g00002.1, Rsa1.0_00626.1_g00010.1, Rsa1.0_00295.1_g00020.1, Rsa1.0_03264.1_g00004.1, Rsa1.0_00139.1_g00021.1, Rsa1.0_00939.1_g00010.1, Rsa1.0_00626.1_g00011.1, Rsa1.0_06455.1_g00003.1, Rsa1.0_00017.1_g00115.1, Rsa1.0_00629.1_g00005.1, Rsa1.0_00889.1_g00003.1, Rsa1.0_00325.1_g00014.1, Rsa1.0_02098.1_g00001.1, Rsa1.0_00392.1_g00013.1, Rsa1.0_00314.1_g00007.1, Rsa1.0_00008.1_g00077.1, Rsa1.0_01667.1_g00001.1, Rsa1.0_01552.1_g00003.1, Rsa1.0_01043.1_g00011.1, Rsa1.0_00255.1_g00013.1, Rsa1.0_00212.1_g00005.1, Rsa1.0_02422.1_g00009.1,
Rsa1.0_00776.1_g00009.1, Rsa1.0_03424.1_g00002.1, Rsa1.0_00161.1_g00022.1, Rsa1.0_00758.1_g00011.1, Rsa1.0_00489.1_g00003.1, Rsa1.0_03120.1_g00003.1, Rsa1.0_01043.1_g00012.1, Rsa1.0_00508.1_g00009.1, Rsa1.0_00119.1_g00048.1, Rsa1.0_00481.1_g00011.1, Rsa1.0_00367.1_g00001.1, Rsa1.0_00064.1_g00039.1, Rsa1.0_01847.1_g00004.1, Rsa1.0_00527.1_g00013.1, Rsa1.0_00588.1_g00009.1, Rsa1.0_00810.1_g00004.1, Rsa1.0_00123.1_g00021.1, Rsa1.0_03871.1_g00001.1, Rsa1.0_01624.1_g00008.1, Rsa1.0_01581.1_g00006.1, Rsa1.0_00111.1_g00071.1, Rsa1.0_01184.1_g00006.1, Rsa1.0_00965.1_g00001.1, Rsa1.0_00758.1_g00012.1, Rsa1.0_01899.1_g00003.1,
Rsa1.0_00859.1_g00007.1, Rsa1.0_02932.1_g00002.1, Rsa1.0_00494.1_g00005.1, Rsa1.0_00022.1_g00030.1, Rsa1.0_05596.1_g00002.1, Rsa1.0_01270.1_g00004.1, Rsa1.0_03424.1_g00001.1, Rsa1.0_00186.1_g00012.1, Rsa1.0_00118.1_g00020.1, Rsa1.0_00471.1_g00011.1, Rsa1.0_02621.1_g00003.1, Rsa1.0_00639.1_g00013.1, Rsa1.0_00936.1_g00011.1, Rsa1.0_00018.1_g00026.1, Rsa1.0_02650.1_g00006.1, Rsa1.0_03962.1_g00004.1, Rsa1.0_00890.1_g00009.1, Rsa1.0_03074.1_g00007.1, Rsa1.0_00424.1_g00004.1, Rsa1.0_04601.1_g00002.1, Rsa1.0_00527.1_g00014.1, Rsa1.0_00157.1_g00007.1, Rsa1.0_00237.1_g00039.1, Rsa1.0_06864.1_g00001.1, Rsa1.0_05053.1_g00001.1,
Rsa1.0_05882.1_g00002.1, Rsa1.0_05110.1_g00001.1, Rsa1.0_00929.1_g00009.1, Rsa1.0_04464.1_g00005.1, Rsa1.0_02888.1_g00009.1

Targets with a motif in a conserved element (209):
Rsa1.0_00920.1_g00023.1, Rsa1.0_00977.1_g00013.1, Rsa1.0_01685.1_g00007.1, Rsa1.0_03872.1_g00003.1, Rsa1.0_05964.1_g00003.1, Rsa1.0_03001.1_g00002.1, Rsa1.0_00811.1_g00007.1, Rsa1.0_05893.1_g00002.1, Rsa1.0_00044.1_g00021.1, Rsa1.0_04565.1_g00001.1, Rsa1.0_00324.1_g00004.1, Rsa1.0_00138.1_g00001.1, Rsa1.0_02298.1_g00003.1, Rsa1.0_00164.1_g00015.1, Rsa1.0_00183.1_g00013.1, Rsa1.0_01266.1_g00009.1, Rsa1.0_01588.1_g00012.1, Rsa1.0_00071.1_g00056.1, Rsa1.0_00179.1_g00046.1, Rsa1.0_02129.1_g00002.1, Rsa1.0_00855.1_g00007.1, Rsa1.0_00214.1_g00019.1, Rsa1.0_00182.1_g00023.1, Rsa1.0_01983.1_g00003.1, Rsa1.0_00396.1_g00016.1,
Rsa1.0_00049.1_g00007.1, Rsa1.0_02003.1_g00004.1, Rsa1.0_01104.1_g00005.1, Rsa1.0_01346.1_g00001.1, Rsa1.0_00245.1_g00009.1, Rsa1.0_00185.1_g00013.1, Rsa1.0_03962.1_g00003.1, Rsa1.0_03640.1_g00003.1, Rsa1.0_00867.1_g00005.1, Rsa1.0_06389.1_g00003.1, Rsa1.0_00310.1_g00005.1, Rsa1.0_02514.1_g00002.1, Rsa1.0_01197.1_g00005.1, Rsa1.0_00065.1_g00061.1, Rsa1.0_00915.1_g00006.1, Rsa1.0_00049.1_g00015.1, Rsa1.0_01308.1_g00005.1, Rsa1.0_00363.1_g00010.1, Rsa1.0_00504.1_g00014.1, Rsa1.0_00638.1_g00003.1, Rsa1.0_03944.1_g00002.1, Rsa1.0_02383.1_g00005.1, Rsa1.0_04273.1_g00001.1, Rsa1.0_06604.1_g00002.1, Rsa1.0_00907.1_g00009.1,
Rsa1.0_02949.1_g00007.1, Rsa1.0_00005.1_g00063.1, Rsa1.0_00424.1_g00007.1, Rsa1.0_02003.1_g00005.1, Rsa1.0_00425.1_g00001.1, Rsa1.0_01201.1_g00002.1, Rsa1.0_00492.1_g00012.1, Rsa1.0_01435.1_g00004.1, Rsa1.0_00024.1_g00009.1, Rsa1.0_00990.1_g00012.1, Rsa1.0_04855.1_g00001.1, Rsa1.0_01039.1_g00007.1, Rsa1.0_01783.1_g00008.1, Rsa1.0_00043.1_g00026.1, Rsa1.0_00041.1_g00008.1, Rsa1.0_03014.1_g00001.1, Rsa1.0_00108.1_g00022.1, Rsa1.0_04590.1_g00002.1, Rsa1.0_02034.1_g00008.1, Rsa1.0_01264.1_g00002.1, Rsa1.0_00223.1_g00001.1, Rsa1.0_02668.1_g00004.1, Rsa1.0_00524.1_g00003.1, Rsa1.0_03711.1_g00006.1, Rsa1.0_01281.1_g00014.1,
Rsa1.0_01588.1_g00011.1, Rsa1.0_00425.1_g00026.1, Rsa1.0_02520.1_g00003.1, Rsa1.0_00036.1_g00022.1, Rsa1.0_00306.1_g00012.1, Rsa1.0_01987.1_g00002.1, Rsa1.0_00404.1_g00016.1, Rsa1.0_00835.1_g00017.1, Rsa1.0_00356.1_g00014.1, Rsa1.0_00464.1_g00011.1, Rsa1.0_05177.1_g00001.1, Rsa1.0_01142.1_g00008.1, Rsa1.0_02176.1_g00005.1, Rsa1.0_00370.1_g00003.1, Rsa1.0_00441.1_g00004.1, Rsa1.0_03170.1_g00002.1, Rsa1.0_04848.1_g00004.1, Rsa1.0_02798.1_g00005.1, Rsa1.0_00004.1_g00019.1, Rsa1.0_00173.1_g00012.1, Rsa1.0_00305.1_g00016.1, Rsa1.0_00064.1_g00033.1, Rsa1.0_00661.1_g00026.1, Rsa1.0_05623.1_g00003.1, Rsa1.0_00472.1_g00031.1,
Rsa1.0_00205.1_g00012.1, Rsa1.0_06336.1_g00001.1, Rsa1.0_04394.1_g00002.1, Rsa1.0_02316.1_g00002.1, Rsa1.0_00931.1_g00016.1, Rsa1.0_00354.1_g00018.1, Rsa1.0_04292.1_g00002.1, Rsa1.0_03306.1_g00003.1, Rsa1.0_03631.1_g00002.1, Rsa1.0_00959.1_g00005.1, Rsa1.0_00016.1_g00018.1, Rsa1.0_01930.1_g00002.1, Rsa1.0_01104.1_g00006.1, Rsa1.0_00961.1_g00012.1, Rsa1.0_03396.1_g00002.1, Rsa1.0_00594.1_g00004.1, Rsa1.0_03631.1_g00003.1, Rsa1.0_00408.1_g00016.1, Rsa1.0_00529.1_g00012.1, Rsa1.0_00464.1_g00012.1, Rsa1.0_00254.1_g00011.1, Rsa1.0_00935.1_g00006.1, Rsa1.0_02316.1_g00003.1, Rsa1.0_04378.1_g00003.1, Rsa1.0_04732.1_g00001.1,
Rsa1.0_02924.1_g00002.1, Rsa1.0_03965.1_g00001.1, Rsa1.0_01895.1_g00007.1, Rsa1.0_01199.1_g00005.1, Rsa1.0_00758.1_g00015.1, Rsa1.0_00672.1_g00008.1, Rsa1.0_01692.1_g00001.1, Rsa1.0_00810.1_g00011.1, Rsa1.0_06173.1_g00001.1, Rsa1.0_00271.1_g00003.1, Rsa1.0_02383.1_g00006.1, Rsa1.0_00285.1_g00003.1, Rsa1.0_02340.1_g00008.1, Rsa1.0_00130.1_g00024.1, Rsa1.0_02848.1_g00006.1, Rsa1.0_00218.1_g00030.1, Rsa1.0_00246.1_g00004.1, Rsa1.0_04515.1_g00002.1, Rsa1.0_00959.1_g00002.1, Rsa1.0_01588.1_g00008.1, Rsa1.0_00655.1_g00015.1, Rsa1.0_00197.1_g00016.1, Rsa1.0_00345.1_g00001.1, Rsa1.0_02253.1_g00009.1, Rsa1.0_02625.1_g00004.1,
Rsa1.0_02478.1_g00001.1, Rsa1.0_02004.1_g00007.1, Rsa1.0_03282.1_g00005.1, Rsa1.0_00582.1_g00008.1, Rsa1.0_00198.1_g00029.1, Rsa1.0_00198.1_g00030.1, Rsa1.0_01179.1_g00004.1, Rsa1.0_01029.1_g00010.1, Rsa1.0_01470.1_g00006.1, Rsa1.0_00653.1_g00013.1, Rsa1.0_00321.1_g00019.1, Rsa1.0_00677.1_g00013.1, Rsa1.0_00015.1_g00054.1, Rsa1.0_00275.1_g00012.1, Rsa1.0_00418.1_g00005.1, Rsa1.0_00275.1_g00013.1, Rsa1.0_00277.1_g00017.1, Rsa1.0_00825.1_g00018.1, Rsa1.0_02457.1_g00003.1, Rsa1.0_01827.1_g00005.1, Rsa1.0_01281.1_g00015.1, Rsa1.0_00108.1_g00023.1, Rsa1.0_00441.1_g00005.1, Rsa1.0_00648.1_g00011.1, Rsa1.0_04261.1_g00001.1,
Rsa1.0_00425.1_g00025.1, Rsa1.0_04744.1_g00002.1, Rsa1.0_02400.1_g00007.1, Rsa1.0_00417.1_g00032.1, Rsa1.0_00582.1_g00007.1, Rsa1.0_04369.1_g00005.1, Rsa1.0_04500.1_g00002.1, Rsa1.0_00162.1_g00005.1, Rsa1.0_01559.1_g00008.1, Rsa1.0_01119.1_g00010.1, Rsa1.0_05305.1_g00004.1, Rsa1.0_05545.1_g00004.1, Rsa1.0_01197.1_g00006.1, Rsa1.0_00002.1_g00024.1, Rsa1.0_00085.1_g00002.1, Rsa1.0_00503.1_g00016.1, Rsa1.0_01430.1_g00001.1, Rsa1.0_01029.1_g00002.1, Rsa1.0_01075.1_g00004.1, Rsa1.0_01836.1_g00005.1, Rsa1.0_00675.1_g00017.1, Rsa1.0_00977.1_g00012.1, Rsa1.0_00168.1_g00027.1, Rsa1.0_01360.1_g00004.1, Rsa1.0_03037.1_g00003.1,
Rsa1.0_01794.1_g00003.1, Rsa1.0_04544.1_g00002.1, Rsa1.0_05398.1_g00003.1, Rsa1.0_04708.1_g00001.1, Rsa1.0_06715.1_g00002.1, Rsa1.0_02165.1_g00006.1, Rsa1.0_01271.1_g00005.1, Rsa1.0_00008.1_g00054.1, Rsa1.0_02625.1_g00003.1
